Organism: Brachypodium distachyon
Source: MapMan bin assignment (PLAZA 5.0)

Genes assigned to this bin (3):
- LOC100824801 (S-adenosylmethionine synthase 4)
- LOC100843457 (S-adenosylmethionine synthase 1)
- LOC100844978 (S-adenosylmethionine synthase 3)

MapMan bin: Coenzyme metabolism > S-adenosyl methionine (SAM) cycle > S-adenosyl methionine synthetase
Identifier: 7.3.1
Parent bin: Coenzyme metabolism > S-adenosyl methionine (SAM) cycle
